Fatty acid beta-oxidation in Actibacterium lipolyticum

Class: Lipid metabolism. Proteins placed by automatic annotation (unreviewed entries).

Member: 3-hydroxyacyl-CoA dehydrogenase (EC 1.1.1.35). Genes: fadJ (COL8621_00722, A0A238JQL3), fadB_2 (COL8621_02165, A0A238KJL5), fadB_3 (COL8621_02502, A0A238KN34)
  a (3S)-3-hydroxyacyl-CoA + NAD(+) = a 3-oxoacyl-CoA + NADH + H(+) [RHEA:22432]
Other members. Genes: echA8_1 (COL8621_00953, A0A238JSC1)
